Organism: Citrus clementina
Source: MapMan bin assignment (PLAZA 5.0)

Genes assigned to this bin (4):
- LOC18038602 (serine/threonine-protein kinase AFC1)
- LOC18047715 (serine/threonine-protein kinase AFC2)
- LOC18045696 (serine/threonine-protein kinase AFC1)
- LOC18054524 (serine/threonine-protein kinase AFC3)

MapMan bin: Protein modification > phosphorylation > CMGC protein kinase superfamily > protein kinase (CLK/LAMMER)
Identifier: 18.4.3.2
Parent bin: Protein modification > phosphorylation > CMGC protein kinase superfamily
